DNA replication Initiation

Organism: Saccharum spontaneum
Source: Plant Reactome R-SSP-9675824; GO: DNA replication initiation (GO:0006270)

Inferred computationally, by protein orthology, from the curated rice pathway; names of forms and residue numbers follow that pathway's proteins.

Parent pathway: Synthesis of DNA

Steps, following the curated links (steps without a link are placed after those that make their inputs):

Step 1. Formation of GINS complex
Homologues of PSF1 + Sspon.02G0055420-1D + Sspon.02G0028880-2C + Homologues of SLD5 => GINS complex
Compartment: nucleoplasm
Where:
  Homologues of PSF1 = any of Sspon.05G0000540-2D, Sspon.07G0006640-1A, Sspon.07G0006640-2B
  Homologues of SLD5 = any of Sspon.07G0013500-2D, Sspon.07G0026540-1P
  GINS complex = complex of Homologues of PSF1, Sspon.02G0055420-1D, Sspon.02G0028880-2C, Homologues of SLD5
Leads to: step 2

Step 2. Recruitment of multiple proteins at replication fork
Sspon.07G0028550-1P + GINS complex + MCM2-7 + Replication Fork => Unwinding complex at replication fork
Compartment: nucleoplasm
Where:
  MCM2-7 = complex of Sspon.06G0014090-1A, Homologues of MCM3, Sspon.03G0013580-1A, Sspon.04G0026270-1B, Homologues of MCM6, Sspon.02G0028590-2C
  Homologues of MCM3 = any of Sspon.05G0010960-1A, Sspon.05G0010960-3C, Sspon.07G0005770-1A
  Homologues of MCM6 = any of Sspon.07G0010760-3C, Sspon.07G0010760-1A, Sspon.07G0010760-2B
  Unwinding complex at replication fork = complex of Replication Fork, Sspon.07G0028550-1P, GINS complex, MCM2-7

Step 3. Synthesis of 6-10 nucelotide RNA primer at origin
DNA polymerase alpha:primase:POLE:origin complex + NTP => POLE + RNA primer:origin duplex:DNA polymerase alpha:primase complex
Compartment: nucleoplasm
Enzyme or catalyst: DNA polymerase alpha:primase:POLE:origin complex, DNA-directed RNA polymerase activity (EC 2.7.7.6)
Where:
  DNA polymerase alpha:primase:POLE:origin complex = complex of Sspon.03G0029190-1B, Homologues of POLA2, Homologues of POLA3, Homologues of POLA4, 2 Ghost homologue of POLE1, Ghost homologue of POLE2, Homologues of POLE2, origin of replication
  Homologues of POLA2 = any of Sspon.07G0020910-1A, Sspon.08G0010700-2B, Sspon.08G0010700-1P, Sspon.08G0010700-1A
  Homologues of POLA3 = any of Sspon.05G0033520-1C, Sspon.05G0012920-1A
  Homologues of POLA4 = any of Sspon.07G0009750-1A, Sspon.07G0009750-2D
  Homologues of POLE2 = any of Sspon.06G0021340-1B, Sspon.06G0021340-3D, Sspon.06G0021340-2C
  NTP = any of ATP, CTP, GTP, UTP
  POLE = complex of Ghost homologue of POLE1, Homologues of POLE2
  RNA primer:origin duplex:DNA polymerase alpha:primase complex = complex of RNA primer, origin of replication, DNA polymerase alpha:primase
  DNA polymerase alpha:primase = complex of Sspon.03G0029190-1B, Homologues of POLA2, Homologues of POLA3, Homologues of POLA4
Follows, from another pathway: Binding of DNA polymerase alpha:primase at origin (in Activation of pre-replication complex)
Leads to: step 4

Step 4. Synthesis of 20 nucelotide primer at origin
RNA primer:origin duplex:DNA polymerase alpha:primase complex + dATP + dCTP + dGTP + dTTP => RNA primer:origin duplex:DNA primer
Compartment: nucleoplasm
Enzyme or catalyst: DNA polymerase alpha:primase, DNA-directed DNA polymerase activity (EC 2.7.7.7)
Where:
  RNA primer:origin duplex:DNA primer = complex of DNA primer, RNA primer:origin duplex:DNA polymerase alpha:primase complex
Leads on, in another pathway, to: Binding of RFC (in Leading strand synthesis)

Step 5. MCM2-7 mediated fork unwinding
Replication Fork => Unwound Replication Fork
Compartment: nucleoplasm
Enzyme or catalyst: MCM2-7, helicase activity
Follows, from another pathway: Loading of MCM2-7 (in Assembly of pre-replication complex)
Leads on, in another pathway, to: Leading strand synthesis; Lagging strand synthesis

Members (30): Sspon.02G0028590-2C, Sspon.02G0028880-2C, Sspon.02G0055420-1D, Sspon.03G0013580-1A, Sspon.03G0029190-1B, Sspon.04G0026270-1B, Sspon.05G0000540-2D, Sspon.05G0010960-1A, Sspon.05G0010960-3C, Sspon.05G0012920-1A, Sspon.05G0033520-1C, Sspon.06G0014090-1A, Sspon.06G0021340-1B, Sspon.06G0021340-2C, Sspon.06G0021340-3D, Sspon.07G0005770-1A, Sspon.07G0006640-1A, Sspon.07G0006640-2B, Sspon.07G0009750-1A, Sspon.07G0009750-2D, Sspon.07G0010760-1A, Sspon.07G0010760-2B, Sspon.07G0010760-3C, Sspon.07G0013500-2D, Sspon.07G0020910-1A, Sspon.07G0026540-1P, Sspon.07G0028550-1P, Sspon.08G0010700-1A, Sspon.08G0010700-1P, Sspon.08G0010700-2B